Pathway: Metabolism of xenobiotics by cytochrome P450 - Suncus etruscus (white-toothed pygmy shrew)
KEGG pathway setr00980
Organism: Suncus etruscus (white-toothed pygmy shrew) (Eukaryotes > Animals > Mammals > Eulipotyphla)
Projected from a reference pathway through KEGG orthologs, so not all of it need apply to this organism.
Class: Metabolism > Xenobiotics biodegradation and metabolism

Reactions:
- Naphthalene => (1S,2R)-Naphthalene 1,2-oxide + (1R,2S)-Naphthalene 1,2-oxide. Naphthalene + NADPH + Oxygen + H+ <=> (1R,2S)-Naphthalene 1,2-oxide + NADP+ + H2O (R07000, EC 1.14.14.1, 1.14.14.-). Catalysed by cytochrome P450 family 1 subfamily A1: 126015044; cytochrome P450 family 1 subfamily A2: 126015076; cytochrome P450 family 2 subfamily E1: 126033572; cytochrome P450 family 2 subfamily F: 126028129; cytochrome P450 family 2 subfamily S1: 126028135.
- (1R,2S)-Naphthalene 1,2-oxide => (1R)-Hydroxy-(2R)-glutathionyl-1,2-dihydronaphthalene. (1R,2S)-Naphthalene 1,2-oxide + Glutathione <=> (1R)-Hydroxy-(2R)-glutathionyl-1,2-dihydronaphthalene (R07002, EC 2.5.1.18). Catalysed by glutathione S-transferase: MGST3 (126013497), GSTO1 (125994817), 126013756, 126013757, 126013822, MGST2 (126004442), MGST1 (126022720), 125997360, 125997361, 125997363, 125997364, 125997398, 126033381, 126033443, 126033721, 126033722, 126033724, 126033726, 126033734, 126033736, 126033761, 126033773; prostaglandin-H2 D-isomerase / glutathione transferase: HPGDS (126032328); glutathione S-transferase kappa 1: GSTK1 (126025360); glutathione S-transferase P: GSTP1 (126002884).
- (1R,2S)-Naphthalene 1,2-oxide => 1,2-Dihydronaphthalene-1,2-diol. (1R,2S)-Naphthalene 1,2-oxide + H2O <=> 1,2-Dihydronaphthalene-1,2-diol (R07013, EC 3.3.2.9). Catalysed by microsomal epoxide hydrolase: EPHX1 (126013425).
- 1,2-Dihydronaphthalene-1,2-diol => Naphthalene-1,2-diol. 1,2-Dihydronaphthalene-1,2-diol + NADP+ <=> Naphthalene-1,2-diol + NADPH + H+ (R07015, EC 1.3.1.20). Catalysed by dihydrodiol dehydrogenase / D-xylose 1-dehydrogenase (NADP): DHDH (126027225).
- (1S,2R)-Naphthalene 1,2-oxide => (1R)-Glutathionyl-(2R)-hydroxy-1,2-dihydronaphthalene. (1S,2R)-Naphthalene 1,2-oxide + Glutathione <=> (1R)-Glutathionyl-(2R)-hydroxy-1,2-dihydronaphthalene (R07003, EC 2.5.1.18). Catalysed by glutathione S-transferase: MGST3, GSTO1, 126013756, 126013757, 126013822, MGST2, MGST1, 125997360, 125997361, 125997363, 125997364, 125997398, 126033381, 126033443, 126033721, 126033722, 126033724, 126033726, 126033734, 126033736, 126033761, 126033773; prostaglandin-H2 D-isomerase / glutathione transferase: HPGDS; glutathione S-transferase kappa 1: GSTK1; glutathione S-transferase P: GSTP1.
- (1S,2R)-Naphthalene 1,2-oxide => (1S)-Hydroxy-(2S)-glutathionyl-1,2-dihydronaphthalene. (1S,2R)-Naphthalene 1,2-oxide + Glutathione <=> (1S)-Hydroxy-(2S)-glutathionyl-1,2-dihydronaphthalene (R07004, EC 2.5.1.18). Catalysed by glutathione S-transferase: MGST3, GSTO1, 126013756, 126013757, 126013822, MGST2, MGST1, 125997360, 125997361, 125997363, 125997364, 125997398, 126033381, 126033443, 126033721, 126033722, 126033724, 126033726, 126033734, 126033736, 126033761, 126033773; prostaglandin-H2 D-isomerase / glutathione transferase: HPGDS; glutathione S-transferase kappa 1: GSTK1; glutathione S-transferase P: GSTP1.
- (1S,2R)-Naphthalene 1,2-oxide => 1,2-Dihydronaphthalene-1,2-diol. (1S,2R)-Naphthalene 1,2-oxide + H2O <=> 1,2-Dihydronaphthalene-1,2-diol (R07014, EC 3.3.2.9). Catalysed by microsomal epoxide hydrolase: EPHX1.
- Naphthalene => (1S,2R)-Naphthalene 1,2-oxide + (1R,2S)-Naphthalene 1,2-oxide. Naphthalene + NADPH + Oxygen + H+ <=> (1S,2R)-Naphthalene 1,2-oxide + NADP+ + H2O (R07001, EC 1.14.14.1, 1.14.14.-). Catalysed by cytochrome P450 family 1 subfamily A1: 126015044; cytochrome P450 family 1 subfamily A2: 126015076; cytochrome P450 family 2 subfamily E1: 126033572; cytochrome P450 family 2 subfamily F: 126028129; cytochrome P450 family 2 subfamily S1: 126028135.
- 1-Nitronaphthalene => 1-Nitronaphthalene-5,6-oxide + 1-Nitronaphthalene-7,8-oxide. 1-Nitronaphthalene + NADPH + Oxygen + H+ <=> 1-Nitronaphthalene-7,8-oxide + NADP+ + H2O (R07021, EC 1.14.14.1, 1.14.14.-). Catalysed by cytochrome P450 family 1 subfamily A1: 126015044; cytochrome P450 family 1 subfamily A2: 126015076; cytochrome P450 family 2 subfamily E1: 126033572.
- 1-Nitronaphthalene-7,8-oxide => 1-Nitro-7-hydroxy-8-glutathionyl-7,8-dihydronaphthalene. 1-Nitronaphthalene-7,8-oxide + Glutathione <=> 1-Nitro-7-hydroxy-8-glutathionyl-7,8-dihydronaphthalene (R07023, EC 2.5.1.18). Catalysed by glutathione S-transferase: MGST3, GSTO1, 126013756, 126013757, 126013822, MGST2, MGST1, 125997360, 125997361, 125997363, 125997364, 125997398, 126033381, 126033443, 126033721, 126033722, 126033724, 126033726, 126033734, 126033736, 126033761, 126033773; prostaglandin-H2 D-isomerase / glutathione transferase: HPGDS; glutathione S-transferase kappa 1: GSTK1; glutathione S-transferase P: GSTP1.
- 1-Nitronaphthalene-7,8-oxide => 1-Nitro-7-glutathionyl-8-hydroxy-7,8-dihydronaphthalene. 1-Nitronaphthalene-7,8-oxide + Glutathione <=> 1-Nitro-7-glutathionyl-8-hydroxy-7,8-dihydronaphthalene (R07024, EC 2.5.1.18). Catalysed by glutathione S-transferase: MGST3, GSTO1, 126013756, 126013757, 126013822, MGST2, MGST1, 125997360, 125997361, 125997363, 125997364, 125997398, 126033381, 126033443, 126033721, 126033722, 126033724, 126033726, 126033734, 126033736, 126033761, 126033773; prostaglandin-H2 D-isomerase / glutathione transferase: HPGDS; glutathione S-transferase kappa 1: GSTK1; glutathione S-transferase P: GSTP1.
- 1-Nitronaphthalene-5,6-oxide => 1-Nitro-5-hydroxy-6-glutathionyl-5,6-dihydronaphthalene. 1-Nitronaphthalene-5,6-oxide + Glutathione <=> 1-Nitro-5-hydroxy-6-glutathionyl-5,6-dihydronaphthalene (R07025, EC 2.5.1.18). Catalysed by glutathione S-transferase: MGST3, GSTO1, 126013756, 126013757, 126013822, MGST2, MGST1, 125997360, 125997361, 125997363, 125997364, 125997398, 126033381, 126033443, 126033721, 126033722, 126033724, 126033726, 126033734, 126033736, 126033761, 126033773; prostaglandin-H2 D-isomerase / glutathione transferase: HPGDS; glutathione S-transferase kappa 1: GSTK1; glutathione S-transferase P: GSTP1.
- 1-Nitronaphthalene-5,6-oxide => 1-Nitro-5-glutathionyl-6-hydroxy-5,6-dihydronaphthalene. 1-Nitronaphthalene-5,6-oxide + Glutathione <=> 1-Nitro-5-glutathionyl-6-hydroxy-5,6-dihydronaphthalene (R07026, EC 2.5.1.18). Catalysed by glutathione S-transferase: MGST3, GSTO1, 126013756, 126013757, 126013822, MGST2, MGST1, 125997360, 125997361, 125997363, 125997364, 125997398, 126033381, 126033443, 126033721, 126033722, 126033724, 126033726, 126033734, 126033736, 126033761, 126033773; prostaglandin-H2 D-isomerase / glutathione transferase: HPGDS; glutathione S-transferase kappa 1: GSTK1; glutathione S-transferase P: GSTP1.
- 1-Nitronaphthalene-5,6-oxide => 1-Nitro-5,6-dihydroxy-dihydronaphthalene. 1-Nitronaphthalene-5,6-oxide + H2O <=> 1-Nitro-5,6-dihydroxy-dihydronaphthalene (R07027, EC 3.3.2.9). Catalysed by microsomal epoxide hydrolase: EPHX1.
- 1-Nitronaphthalene => 1-Nitronaphthalene-5,6-oxide + 1-Nitronaphthalene-7,8-oxide. 1-Nitronaphthalene + NADPH + Oxygen + H+ <=> 1-Nitronaphthalene-5,6-oxide + NADP+ + H2O (R07022, EC 1.14.14.1, 1.14.14.-). Catalysed by cytochrome P450 family 1 subfamily A1: 126015044; cytochrome P450 family 1 subfamily A2: 126015076; cytochrome P450 family 2 subfamily E1: 126033572.
- Bromobenzene => Bromobenzene-3,4-oxide. Bromobenzene + NADPH + Oxygen + H+ <=> Bromobenzene-3,4-oxide + NADP+ + H2O (R07066, EC 1.14.14.-). Catalysed by cytochrome P450 family 2 subfamily E1: 126033572.
- Bromobenzene-3,4-oxide => 3,4-Dihydro-3-hydroxy-4-S-glutathionyl bromobenzene. Bromobenzene-3,4-oxide + Glutathione <=> 3,4-Dihydro-3-hydroxy-4-S-glutathionyl bromobenzene (R07069, EC 2.5.1.18). Catalysed by glutathione S-transferase: MGST3, GSTO1, 126013756, 126013757, 126013822, MGST2, MGST1, 125997360, 125997361, 125997363, 125997364, 125997398, 126033381, 126033443, 126033721, 126033722, 126033724, 126033726, 126033734, 126033736, 126033761, 126033773; prostaglandin-H2 D-isomerase / glutathione transferase: HPGDS; glutathione S-transferase kappa 1: GSTK1; glutathione S-transferase P: GSTP1.
- Bromobenzene-3,4-oxide => Bromobenzene-3,4-dihydrodiol. Bromobenzene-3,4-oxide + H2O <=> Bromobenzene-3,4-dihydrodiol (R07071, EC 3.3.2.9). Catalysed by microsomal epoxide hydrolase: EPHX1.
- 4-Bromophenol => 4-Bromophenol-2,3-epoxide. 4-Bromophenol + NADPH + Oxygen + H+ <=> 4-Bromophenol-2,3-epoxide + NADP+ + H2O (R07075, EC 1.14.14.-). Catalysed by cytochrome P450 family 2 subfamily E1: 126033572.
- Bromobenzene => Bromobenzene-2,3-oxide. Bromobenzene + NADPH + Oxygen + H+ <=> Bromobenzene-2,3-oxide + NADP+ + H2O (R07068, EC 1.14.14.-). Catalysed by cytochrome P450 family 2 subfamily E1: 126033572.
- Bromobenzene-2,3-oxide => 2,3-Dihydro-2-S-glutathionyl-3-hydroxy bromobenzene. Bromobenzene-2,3-oxide + Glutathione <=> 2,3-Dihydro-2-S-glutathionyl-3-hydroxy bromobenzene (R07070, EC 2.5.1.18). Catalysed by glutathione S-transferase: MGST3, GSTO1, 126013756, 126013757, 126013822, MGST2, MGST1, 125997360, 125997361, 125997363, 125997364, 125997398, 126033381, 126033443, 126033721, 126033722, 126033724, 126033726, 126033734, 126033736, 126033761, 126033773; prostaglandin-H2 D-isomerase / glutathione transferase: HPGDS; glutathione S-transferase kappa 1: GSTK1; glutathione S-transferase P: GSTP1.
- Bromobenzene-2,3-oxide => Bromobenzene-2,3-dihydrodiol. Bromobenzene-2,3-oxide + H2O <=> Bromobenzene-2,3-dihydrodiol (R07072, EC 3.3.2.9). Catalysed by microsomal epoxide hydrolase: EPHX1.
- Benzo[a]pyrene => Benzo[a]pyrene-4,5-oxide + Benzo[a]pyrene-9,10-oxide + Benzo[a]pyrene-7,8-oxide. Benzo[a]pyrene + NADPH + Oxygen + H+ <=> Benzo[a]pyrene-9,10-oxide + NADP+ + H2O (R07079, EC 1.14.14.1). Catalysed by cytochrome P450 family 1 subfamily A1: 126015044; cytochrome P450 family 1 subfamily B1: 126024319.
- Benzo[a]pyrene-7,8-oxide => Benzo[a]pyrene-7,8-dihydrodiol. Benzo[a]pyrene-7,8-oxide + H2O <=> Benzo[a]pyrene-7,8-dihydrodiol (R07082, EC 3.3.2.9). Catalysed by microsomal epoxide hydrolase: EPHX1.
- Benzo[a]pyrene-7,8-dihydrodiol => 7,8-Dihydro-7-hydroxy-8-S-glutathionyl-benzo[a]pyrene. Benzo[a]pyrene-7,8-dihydrodiol + Glutathione <=> 7,8-Dihydro-7-hydroxy-8-S-glutathionyl-benzo[a]pyrene + H2O (R07084, EC 2.5.1.18). Catalysed by glutathione S-transferase: MGST3, GSTO1, 126013756, 126013757, 126013822, MGST2, MGST1, 125997360, 125997361, 125997363, 125997364, 125997398, 126033381, 126033443, 126033721, 126033722, 126033724, 126033726, 126033734, 126033736, 126033761, 126033773; prostaglandin-H2 D-isomerase / glutathione transferase: HPGDS; glutathione S-transferase kappa 1: GSTK1; glutathione S-transferase P: GSTP1.
- Benzo[a]pyrene-7,8-dihydrodiol => Benzo[a]pyrene-7,8-dihydrodiol-9,10-oxide. Benzo[a]pyrene-7,8-dihydrodiol + NADPH + Oxygen + H+ <=> Benzo[a]pyrene-7,8-dihydrodiol-9,10-oxide + NADP+ + H2O (R07085, EC 1.14.14.1). Catalysed by cytochrome P450 family 1 subfamily A1: 126015044; cytochrome P450 family 1 subfamily B1: 126024319.
- 9-Hydroxybenzo[a]pyrene => 9-Hydroxybenzo[a]pyrene-4,5-oxide. 9-Hydroxybenzo[a]pyrene + NADPH + Oxygen + H+ <=> 9-Hydroxybenzo[a]pyrene-4,5-oxide + NADP+ + H2O (R07087, EC 1.14.14.1). Catalysed by cytochrome P450 family 1 subfamily A1: 126015044; cytochrome P450 family 1 subfamily B1: 126024319.
- Benzo[a]pyrene-4,5-oxide => 4,5-Dihydro-4-hydroxy-5-S-glutathionyl-benzo[a]pyrene. Benzo[a]pyrene-4,5-oxide + Glutathione <=> 4,5-Dihydro-4-hydroxy-5-S-glutathionyl-benzo[a]pyrene (R07083, EC 2.5.1.18). Catalysed by glutathione S-transferase: MGST3, GSTO1, 126013756, 126013757, 126013822, MGST2, MGST1, 125997360, 125997361, 125997363, 125997364, 125997398, 126033381, 126033443, 126033721, 126033722, 126033724, 126033726, 126033734, 126033736, 126033761, 126033773; prostaglandin-H2 D-isomerase / glutathione transferase: HPGDS; glutathione S-transferase kappa 1: GSTK1; glutathione S-transferase P: GSTP1.
- Benzo[a]pyrene => Benzo[a]pyrene-4,5-oxide + Benzo[a]pyrene-9,10-oxide + Benzo[a]pyrene-7,8-oxide. Benzo[a]pyrene + NADPH + Oxygen + H+ <=> Benzo[a]pyrene-7,8-oxide + NADP+ + H2O (R07080, EC 1.14.14.1). Catalysed by cytochrome P450 family 1 subfamily A1: 126015044; cytochrome P450 family 1 subfamily B1: 126024319.
- Benzo[a]pyrene => Benzo[a]pyrene-4,5-oxide + Benzo[a]pyrene-9,10-oxide + Benzo[a]pyrene-7,8-oxide. Benzo[a]pyrene + NADPH + Oxygen + H+ <=> Benzo[a]pyrene-4,5-oxide + NADP+ + H2O (R07081, EC 1.14.14.1). Catalysed by cytochrome P450 family 1 subfamily A1: 126015044; cytochrome P450 family 1 subfamily B1: 126024319.
- 1,1-Dichloroethylene => 2,2-Dichloroacetaldehyde. 1,1-Dichloroethylene + NADPH + Oxygen + H+ <=> 2,2-Dichloroacetaldehyde + NADP+ + H2O (R07088, EC 1.14.14.-). Catalysed by cytochrome P450 family 2 subfamily E1: 126033572.
- 2,2-Dichloroacetaldehyde => S-(2,2-Dichloro-1-hydroxy)ethyl glutathione. 2,2-Dichloroacetaldehyde + Glutathione <=> S-(2,2-Dichloro-1-hydroxy)ethyl glutathione (R07091, EC 2.5.1.18). Catalysed by glutathione S-transferase: MGST3, GSTO1, 126013756, 126013757, 126013822, MGST2, MGST1, 125997360, 125997361, 125997363, 125997364, 125997398, 126033381, 126033443, 126033721, 126033722, 126033724, 126033726, 126033734, 126033736, 126033761, 126033773; prostaglandin-H2 D-isomerase / glutathione transferase: HPGDS; glutathione S-transferase kappa 1: GSTK1; glutathione S-transferase P: GSTP1.
- 1,1-Dichloroethylene => 1,1-Dichloroethylene epoxide. 1,1-Dichloroethylene + NADPH + Oxygen + H+ <=> 1,1-Dichloroethylene epoxide + NADP+ + H2O (R07089, EC 1.14.14.-). Catalysed by cytochrome P450 family 2 subfamily E1: 126033572.
- 1,1-Dichloroethylene epoxide => 2-(S-Glutathionyl)acetyl chloride. 1,1-Dichloroethylene epoxide + Glutathione <=> 2-(S-Glutathionyl)acetyl chloride + Hydrochloric acid (R07092, EC 2.5.1.18). Catalysed by glutathione S-transferase: MGST3, GSTO1, 126013756, 126013757, 126013822, MGST2, MGST1, 125997360, 125997361, 125997363, 125997364, 125997398, 126033381, 126033443, 126033721, 126033722, 126033724, 126033726, 126033734, 126033736, 126033761, 126033773; prostaglandin-H2 D-isomerase / glutathione transferase: HPGDS; glutathione S-transferase kappa 1: GSTK1; glutathione S-transferase P: GSTP1.
- 2-(S-Glutathionyl)acetyl chloride => 2-(S-Glutathionyl)acetyl glutathione. 2-(S-Glutathionyl)acetyl chloride + Glutathione <=> 2-(S-Glutathionyl)acetyl glutathione + Hydrochloric acid (R07094, EC 2.5.1.18). Catalysed by glutathione S-transferase: MGST3, GSTO1, 126013756, 126013757, 126013822, MGST2, MGST1, 125997360, 125997361, 125997363, 125997364, 125997398, 126033381, 126033443, 126033721, 126033722, 126033724, 126033726, 126033734, 126033736, 126033761, 126033773; prostaglandin-H2 D-isomerase / glutathione transferase: HPGDS; glutathione S-transferase kappa 1: GSTK1; glutathione S-transferase P: GSTP1.
- 1,1-Dichloroethylene => Chloroacetyl chloride. 1,1-Dichloroethylene + NADPH + Oxygen + H+ <=> Chloroacetyl chloride + NADP+ + H2O (R07090, EC 1.14.14.-). Catalysed by cytochrome P450 family 2 subfamily E1: 126033572.
- Chloroacetyl chloride => S-(2-Chloroacetyl)glutathione. Chloroacetyl chloride + Glutathione <=> S-(2-Chloroacetyl)glutathione + Hydrochloric acid (R07093, EC 2.5.1.18). Catalysed by glutathione S-transferase: MGST3, GSTO1, 126013756, 126013757, 126013822, MGST2, MGST1, 125997360, 125997361, 125997363, 125997364, 125997398, 126033381, 126033443, 126033721, 126033722, 126033724, 126033726, 126033734, 126033736, 126033761, 126033773; prostaglandin-H2 D-isomerase / glutathione transferase: HPGDS; glutathione S-transferase kappa 1: GSTK1; glutathione S-transferase P: GSTP1.
- Trichloroethene => TCE epoxide. Trichloroethene + NADPH + Oxygen + H+ <=> TCE epoxide + NADP+ + H2O (R07098, EC 1.14.14.1, 1.14.14.-). Catalysed by cytochrome P450 family 1 subfamily A1: 126015044; cytochrome P450 family 1 subfamily A2: 126015076; cytochrome P450 family 2 subfamily E1: 126033572.
- Trichloroethene <=> Chloral. Trichloroethene + NADPH + Oxygen + H+ <=> Chloral + NADP+ + H2O (R07099, EC 1.14.14.1, 1.14.14.-). Catalysed by cytochrome P450 family 1 subfamily A1: 126015044; cytochrome P450 family 1 subfamily A2: 126015076; cytochrome P450 family 2 subfamily E1: 126033572.
- Chloral hydrate => Trichloroacetate. Chloral hydrate + NAD+ <=> Trichloroacetate + NADH + H+ (R07104, EC 1.2.1.5). Catalysed by aldehyde dehydrogenase (NAD(P)+): ALDH3A1 (126013702), 126018797, ALDH3B1 (126019060).
- Chloral hydrate => Trichloroethanol. Chloral hydrate + NADH + H+ <=> Trichloroethanol + NAD+ + H2O (R07105, EC 1.1.1.1). Catalysed by S-(hydroxymethyl)glutathione dehydrogenase / alcohol dehydrogenase: ADH5 (126025488), 126032540; alcohol dehydrogenase 1/7: ADH1C (126025489), 126025491; alcohol dehydrogenase 4: 126025507, 126025979.
- Trichloroethanol <=> Trichloroethanol glucuronide. Trichloroethanol + UDP-glucuronate <=> Trichloroethanol glucuronide + UDP (R07106, EC 2.4.1.17). Catalysed by glucuronosyltransferase: 126002074, 126032163, 126032359, 126032360, 126032361.
- Trichloroethanol => Trichloroacetate. Trichloroethanol + 2 NADPH + 2 Oxygen + 2 H+ <=> Trichloroacetate + 2 NADP+ + 3 H2O (R07107, EC 1.14.14.-). Catalysed by cytochrome P450 family 2 subfamily E1: 126033572.
- Trichloroethene => S-(1,2-Dichlorovinyl)glutathione. Trichloroethene + Glutathione <=> S-(1,2-Dichlorovinyl)glutathione + Hydrochloric acid (R07100, EC 2.5.1.18). Catalysed by glutathione S-transferase: MGST3, GSTO1, 126013756, 126013757, 126013822, MGST2, MGST1, 125997360, 125997361, 125997363, 125997364, 125997398, 126033381, 126033443, 126033721, 126033722, 126033724, 126033726, 126033734, 126033736, 126033761, 126033773; prostaglandin-H2 D-isomerase / glutathione transferase: HPGDS; glutathione S-transferase kappa 1: GSTK1; glutathione S-transferase P: GSTP1.
- 1,2-Dibromoethane => 2-Bromoacetaldehyde. 1,2-Dibromoethane + NADPH + Oxygen + H+ <=> 2-Bromoacetaldehyde + NADP+ + H2O + Hydrobromic acid (R07112, EC 1.14.14.-). Catalysed by cytochrome P450 family 2 subfamily E1: 126033572.
- 2-Bromoacetaldehyde => S-(Formylmethyl)glutathione. 2-Bromoacetaldehyde + Glutathione <=> S-(Formylmethyl)glutathione + Hydrobromic acid (R07116, EC 2.5.1.18). Catalysed by glutathione S-transferase: MGST3, GSTO1, 126013756, 126013757, 126013822, MGST2, MGST1, 125997360, 125997361, 125997363, 125997364, 125997398, 126033381, 126033443, 126033721, 126033722, 126033724, 126033726, 126033734, 126033736, 126033761, 126033773; prostaglandin-H2 D-isomerase / glutathione transferase: HPGDS; glutathione S-transferase kappa 1: GSTK1; glutathione S-transferase P: GSTP1.
- 1,2-Dibromoethane => Glutathione episulfonium ion. 1,2-Dibromoethane + Glutathione + H+ <=> Glutathione episulfonium ion + 2 Hydrobromic acid (R07113, EC 2.5.1.18). Catalysed by glutathione S-transferase: MGST3, GSTO1, 126013756, 126013757, 126013822, MGST2, MGST1, 125997360, 125997361, 125997363, 125997364, 125997398, 126033381, 126033443, 126033721, 126033722, 126033724, 126033726, 126033734, 126033736, 126033761, 126033773; prostaglandin-H2 D-isomerase / glutathione transferase: HPGDS; glutathione S-transferase kappa 1: GSTK1; glutathione S-transferase P: GSTP1.
- Aflatoxin B1 => Aflatoxin M1. Aflatoxin B1 + Oxygen + NADPH + H+ <=> Aflatoxin M1 + H2O + NADP+ (R09405, EC 1.14.14.1). Catalysed by cytochrome P450 family 1 subfamily A2: 126015076.
- Aflatoxin B1 => Aflatoxin B1-endo-8,9-epoxide. Aflatoxin B1 + Oxygen + NADPH + H+ <=> Aflatoxin B1-endo-8,9-epoxide + H2O + NADP+ (R09407, EC 1.14.14.1). Catalysed by cytochrome P450 family 1 subfamily A2: 126015076.
- Aflatoxin B1 => Aflatoxin B1-exo-8,9-epoxide. Aflatoxin B1 + Oxygen + NADPH + H+ <=> Aflatoxin B1-exo-8,9-epoxide + H2O + NADP+ (R09408, EC 1.14.14.1). Catalysed by cytochrome P450 family 1 subfamily A2: 126015076.
- Aflatoxin B1-exo-8,9-epoxide => Aflatoxin B1exo-8,9-epoxide-GSH. Aflatoxin B1-exo-8,9-epoxide + Glutathione <=> Aflatoxin B1exo-8,9-epoxide-GSH (R09409, EC 2.5.1.18). Catalysed by glutathione S-transferase: MGST3, GSTO1, 126013756, 126013757, 126013822, MGST2, MGST1, 125997360, 125997361, 125997363, 125997364, 125997398, 126033381, 126033443, 126033721, 126033722, 126033724, 126033726, 126033734, 126033736, 126033761, 126033773; prostaglandin-H2 D-isomerase / glutathione transferase: HPGDS; glutathione S-transferase kappa 1: GSTK1; glutathione S-transferase P: GSTP1.
- Aflatoxin B1-exo-8,9-epoxide => Aflatoxin B1 diol. Aflatoxin B1-exo-8,9-epoxide + H2O <=> Aflatoxin B1 diol (R09410, EC 3.3.2.9). Catalysed by microsomal epoxide hydrolase: EPHX1.
- Aflatoxin B1 dialdehyde <=> 1,2,3,4-Tetrahydro-alpha,7-dihydroxy-beta-(hydroxymethyl)-9-methoxy-3,4-dioxocyclopenta[c][1]benzopyran-6-propanal (R09412). Catalysed by aflatoxin B1 aldehyde reductase: AKR7A2 (126006583).
- 1,2,3,4-Tetrahydro-alpha,7-dihydroxy-beta-(hydroxymethyl)-9-methoxy-3,4-dioxocyclopenta[c][1]benzopyran-6-propanal <=> 6-[2,3-Dihydroxy-1-(hydroxymethyl)propyl]-1,2-dihydro-7-hydroxy-9-methoxy-cyclopenta[c][1]benzopyran-3,4-dione (R09414). Catalysed by aflatoxin B1 aldehyde reductase: AKR7A2.
- Aflatoxin B1 dialdehyde <=> alpha-(1,2-Dihydroxyethyl)-1,2,3,4-tetrahydro-7-hydroxy-9-methoxy-3,4-dioxocyclopenta[c][1]benzopyran-6-acetaldehyde (R09413). Catalysed by aflatoxin B1 aldehyde reductase: AKR7A2.
- alpha-(1,2-Dihydroxyethyl)-1,2,3,4-tetrahydro-7-hydroxy-9-methoxy-3,4-dioxocyclopenta[c][1]benzopyran-6-acetaldehyde <=> 6-[2,3-Dihydroxy-1-(hydroxymethyl)propyl]-1,2-dihydro-7-hydroxy-9-methoxy-cyclopenta[c][1]benzopyran-3,4-dione (R09415). Catalysed by aflatoxin B1 aldehyde reductase: AKR7A2.
- 7,12-Dimethylbenz[a]anthracene => 1a,11b-Dihydro-4,9-dimethylbenz[a]anthra[3,4-b]oxirene. 7,12-Dimethylbenz[a]anthracene + Oxygen + NADPH + H+ <=> 1a,11b-Dihydro-4,9-dimethylbenz[a]anthra[3,4-b]oxirene + H2O + NADP+ (R09416, EC 1.14.14.1). Catalysed by cytochrome P450 family 1 subfamily B1: 126024319.
- 1a,11b-Dihydro-4,9-dimethylbenz[a]anthra[3,4-b]oxirene => trans-3,4-Dihydro-3,4-dihydroxy-7,12-dimethylbenz[a]anthracene. 1a,11b-Dihydro-4,9-dimethylbenz[a]anthra[3,4-b]oxirene + H2O <=> trans-3,4-Dihydro-3,4-dihydroxy-7,12-dimethylbenz[a]anthracene (R09417, EC 3.3.2.9). Catalysed by microsomal epoxide hydrolase: EPHX1.
- trans-3,4-Dihydro-3,4-dihydroxy-7,12-dimethylbenz[a]anthracene => (1aalpha,2beta,3alpha,11calpha)-1a,2,3,11c-Tetrahydro-6,11-dimethylbenzo[6,7]phenanthro[3,4-b]oxirene-2,3-diol. trans-3,4-Dihydro-3,4-dihydroxy-7,12-dimethylbenz[a]anthracene + Oxygen + NADPH + H+ <=> (1aalpha,2beta,3alpha,11calpha)-1a,2,3,11c-Tetrahydro-6,11-dimethylbenzo[6,7]phenanthro[3,4-b]oxirene-2,3-diol + H2O + NADP+ (R09418, EC 1.14.14.1). Catalysed by cytochrome P450 family 1 subfamily A1: 126015044; cytochrome P450 family 1 subfamily B1: 126024319.
- 4-(N-Nitrosomethylamino)-1-(3-pyridyl)-1-butanone => 4-(Methylnitrosamino)-1-(3-pyridyl)-1-butanol. 4-(N-Nitrosomethylamino)-1-(3-pyridyl)-1-butanone + NADPH + H+ <=> 4-(Methylnitrosamino)-1-(3-pyridyl)-1-butanol + NADP+ (R09420, EC 1.1.1.146, 1.1.1.184). Catalysed by carbonyl reductase 1: 126011752, 125998153, 126026081, 126026088; carbonyl reductase 2: 126013711; carbonyl reductase 3: 126026148; corticosteroid 11-beta-dehydrogenase isozyme 1: HSD11B1 (126003602).
- Links 4-(Methylnitrosamino)-1-(3-pyridyl)-1-butanol and 4-(Methylnitrosamino)-1-(3-pyridyl)-1-butanol glucuronide. 4-(Methylnitrosamino)-1-(3-pyridyl)-1-butanol + UDP-glucuronate <=> 4-(Methylnitrosamino)-1-(3-pyridyl)-1-butanol glucuronide + UDP (R09426, EC 2.4.1.17). Catalysed by glucuronosyltransferase: 126002074, 126032163, 126032359, 126032360, 126032361.
- Links 4-(Methylnitrosamino)-1-(3-pyridyl)-1-butanol and NNAL-N-glucuronide. 4-(Methylnitrosamino)-1-(3-pyridyl)-1-butanol + UDP-glucuronate <=> NNAL-N-glucuronide + UDP (R09427, EC 2.4.1.17). Catalysed by glucuronosyltransferase: 126002074, 126032163, 126032359, 126032360, 126032361.
- 4-(N-Nitrosomethylamino)-1-(3-pyridyl)-1-butanone => 4-[(Hydroxymethyl)nitrosoamino]-1-(3-pyridinyl)-1-butanone. 4-(N-Nitrosomethylamino)-1-(3-pyridyl)-1-butanone + Oxygen + NADPH + H+ <=> 4-[(Hydroxymethyl)nitrosoamino]-1-(3-pyridinyl)-1-butanone + H2O + NADP+ (R09421, EC 1.14.14.-). Catalysed by cytochrome P450 family 2 subfamily E1: 126033572.
- 4-(N-Nitrosomethylamino)-1-(3-pyridyl)-1-butanone => 4-Hydroxy-4-(methylnitrosoamino)-1-(3-pyridinyl)-1-butanone. 4-(N-Nitrosomethylamino)-1-(3-pyridyl)-1-butanone + Oxygen + NADPH + H+ <=> 4-Hydroxy-4-(methylnitrosoamino)-1-(3-pyridinyl)-1-butanone + H2O + NADP+ (R09423, EC 1.14.14.1). Catalysed by cytochrome P450 family 1 subfamily A1: 126015044.
- 7-Hydroxymethyl-12-methylbenz[a]anthracene => 7-Hydroxymethyl-12-methylbenz[a]anthracene sulfate. 7-Hydroxymethyl-12-methylbenz[a]anthracene + 3'-Phosphoadenylyl sulfate <=> 7-Hydroxymethyl-12-methylbenz[a]anthracene sulfate + Adenosine 3',5'-bisphosphate (R09444, EC 2.8.2.14). Catalysed by bile-salt sulfotransferase: 126027521, SULT2A1 (126027526), 126027529.
- 7,12-Dimethylbenz[a]anthracene => 7,12-Dimethylbenz[a]anthracene 5,6-oxide. 7,12-Dimethylbenz[a]anthracene + Oxygen + NADPH + H+ <=> 7,12-Dimethylbenz[a]anthracene 5,6-oxide + H2O + NADP+ (R09442, EC 1.14.14.1). Catalysed by cytochrome P450 family 1 subfamily A1: 126015044; cytochrome P450 family 1 subfamily B1: 126024319.
- 7,12-Dimethylbenz[a]anthracene 5,6-oxide => trans-5,6-Dihydro-5,6-dihydroxy-7,12-dimethylbenz[a]anthracene. 7,12-Dimethylbenz[a]anthracene 5,6-oxide + H2O <=> trans-5,6-Dihydro-5,6-dihydroxy-7,12-dimethylbenz[a]anthracene (R09443, EC 3.3.2.9). Catalysed by microsomal epoxide hydrolase: EPHX1.

Compounds on the reference map, across all species:
Nicotine; Naphthalene; 1,4-Naphthoquinone; Naphthalene-1,2-diol; 1,2-Dihydronaphthalene-1,2-diol; Chloroacetic acid; Trichloroethene; Aflatoxin B1; Chloral hydrate; Trichloroethanol; Benzo[a]pyrene; Bromobenzene; 1,2-Dibromoethane; TCE epoxide; Dichloroacetate; Trichloroacetate; Aflatoxin B1exo-8,9-epoxide-GSH; 2-Naphthol; 1-Naphthol; 1,1-Dichloroethylene; 1-Nitronaphthalene; 4-Bromophenol; 9-Hydroxybenzo[a]pyrene; 1,2-Naphthoquinone; 1,2-Dihydroxy-3,4-epoxy-1,2,3,4-tetrahydronaphthalene; 1,4-Dihydroxynaphthalene; (1R,2S)-Naphthalene 1,2-oxide; (1S,2R)-Naphthalene 1,2-oxide; 1-Nitrosonaphthalene; N-Hydroxy-1-aminonaphthalene; 1-Naphthylamine; (1R)-Hydroxy-(2R)-glutathionyl-1,2-dihydronaphthalene; (1S)-Hydroxy-(2S)-glutathionyl-1,2-dihydronaphthalene; (1R)-Glutathionyl-(2R)-hydroxy-1,2-dihydronaphthalene; (1R)-Hydroxy-(2R)-N-acetyl-L-cysteinyl-1,2-dihydronaphthalene; (1R)-N-Acetyl-L-cysteinyl-(2R)-hydroxy-1,2-dihydronaphthalene; (1S)-Hydroxy-(2S)-N-acetyl-L-cysteinyl-1,2-dihydronaphthalene; (1R,2R)-3-[(1,2-Dihydro-2-hydroxy-1-naphthalenyl)thio]-2-oxopropanoic acid; 1-Nitronaphthalene-5,6-oxide; 1-Nitro-5,6-dihydroxy-dihydronaphthalene; 1-Nitronaphthalene-7,8-oxide; 1-Nitro-7-hydroxy-8-glutathionyl-7,8-dihydronaphthalene; 1-Nitro-7-glutathionyl-8-hydroxy-7,8-dihydronaphthalene; 1-Nitro-5-hydroxy-6-glutathionyl-5,6-dihydronaphthalene; 1-Nitro-5-glutathionyl-6-hydroxy-5,6-dihydronaphthalene; Bromobenzene-3,4-oxide; Bromobenzene-2,3-oxide; 2-Bromophenol; Bromobenzene-2,3-dihydrodiol; 4-Bromocatechol; Bromobenzene-3,4-dihydrodiol; 4-Bromophenol-2,3-epoxide; 4-Bromo-3,5-cyclohexadiene-1,2-dione; 3,4-Dihydro-3-hydroxy-4-S-glutathionyl bromobenzene; 2,3-Dihydro-2-S-glutathionyl-3-hydroxy bromobenzene; Benzo[a]pyrene-9,10-oxide; Benzo[a]pyrene-7,8-oxide; Benzo[a]pyrene-4,5-oxide; Benzo[a]pyrene-7,8-dihydrodiol; Benzo[a]pyrene-7,8-dihydrodiol-9,10-oxide; 9-Hydroxybenzo[a]pyrene-4,5-oxide; 4,5-Dihydro-4-hydroxy-5-S-glutathionyl-benzo[a]pyrene; 7,8-Dihydro-7-hydroxy-8-S-glutathionyl-benzo[a]pyrene; 1,1-Dichloroethylene epoxide; 2,2-Dichloroacetaldehyde; Chloroacetyl chloride; 2,2-Dichloro-1,1-ethanediol; S-(2,2-Dichloro-1-hydroxy)ethyl glutathione; 2-S-Glutathionyl acetate; 2-(S-Glutathionyl)acetyl glutathione; S-(2-Chloroacetyl)glutathione; 2-(S-Glutathionyl)acetyl chloride; Chloral; Dichloroacetyl chloride; S-(1,2-Dichlorovinyl)glutathione; Trichloroethanol glucuronide; 2-Bromoacetaldehyde; S-(Formylmethyl)glutathione; Thiodiacetic acid; Thiodiacetic acid sulfoxide; Glutathione episulfonium ion; S-(2-Hydroxyethyl)glutathione; S-(2-Hydroxyethyl)-N-acetyl-L-cysteine; S-[2-(N7-Guanyl)ethyl]-N-acetyl-L-cysteine; 4-(N-Nitrosomethylamino)-1-(3-pyridyl)-1-butanone; Aflatoxin M1; 7,12-Dimethylbenz[a]anthracene; 1a,11b-Dihydro-4,9-dimethylbenz[a]anthra[3,4-b]oxirene; trans-3,4-Dihydro-3,4-dihydroxy-7,12-dimethylbenz[a]anthracene; (1aalpha,2beta,3alpha,11calpha)-1a,2,3,11c-Tetrahydro-6,11-dimethylbenzo[6,7]phenanthro[3,4-b]oxirene-2,3-diol; 7-Hydroxymethyl-12-methylbenz[a]anthracene; 7-Hydroxymethyl-12-methylbenz[a]anthracene sulfate; 4-[(Hydroxymethyl)nitrosoamino]-1-(3-pyridinyl)-1-butanone; 4-(Nitrosoamino)-1-(3-pyridinyl)-1-butanone; 4-Hydroxy-1-(3-pyridinyl)-1-butanone; 4-Hydroxy-4-(methylnitrosoamino)-1-(3-pyridinyl)-1-butanone; 4-Oxo-1-(3-pyridyl)-1-butanone; N-Nitrosomethanamine; 3-Succinoylpyridine; 4-(Methylnitrosamino)-1-(3-pyridyl)-1-butanol; 1-(Methylnitrosoamino)-4-(3-pyridinyl)-1,4-butanediol; 5-(3-Pyridyl)-2-hydroxytetrahydrofuran; gamma-Hydroxy-3-pyridinebutanoate; alpha-[3-[(Hydroxymethyl)nitrosoamino]propyl]-3-pyridinemethanol; alpha-[3-(Nitrosoamino)propyl]-3-pyridinemethanol; 1-(3-Pyridinyl)-1,4-butanediol; Aflatoxin Q1; Aflatoxin B1-exo-8,9-epoxide; Aflatoxin B1 diol; Aflatoxin B1 dialdehyde; 6-[2,3-Dihydroxy-1-(hydroxymethyl)propyl]-1,2-dihydro-7-hydroxy-9-methoxy-cyclopenta[c][1]benzopyran-3,4-dione; 1,2,3,4-Tetrahydro-alpha,7-dihydroxy-beta-(hydroxymethyl)-9-methoxy-3,4-dioxocyclopenta[c][1]benzopyran-6-propanal; alpha-(1,2-Dihydroxyethyl)-1,2,3,4-tetrahydro-7-hydroxy-9-methoxy-3,4-dioxocyclopenta[c][1]benzopyran-6-acetaldehyde; Aflatoxin-M1-8,9-epoxide; Aflatoxin B1-endo-8,9-epoxide; 4-(Methylnitrosamino)-1-(1-oxido-3-pyridinyl)-1-butanone; 4-(Methylnitrosamino)-1-(3-pyridyl-N-oxide)-1-butanol; 7,12-Dimethylbenz[a]anthracene 5,6-oxide; 4-(Methylnitrosamino)-1-(3-pyridyl)-1-butanol glucuronide; NNAL-N-glucuronide; trans-5,6-Dihydro-5,6-dihydroxy-7,12-dimethylbenz[a]anthracene
